DNA damage response > interstrand crosslink (ICL) repair > dsDNA helicase (FANCJ)
Oryza sativa Kitaake, MapMan bin assignment (PLAZA 5.0)

Identifier: 14.8.2
Parent bin: DNA damage response > interstrand crosslink (ICL) repair

Genes assigned to this bin (1):
- OsKitaake09g190700
